# Lysine degradation - Ancylobacter sp. TS-1
KEGG pathway anc00310
Organism: Ancylobacter sp. TS-1 (Prokaryotes > Bacteria > Alphaproteobacteria > Ancylobacter)
The steps and any description are KEGG's general ones. This genome's genes are matched to them by orthology.
Class: Metabolism > Amino acid metabolism

Reactions:
  5-Aminopentanamide => 5-Aminopentanoate. 5-Aminopentanamide + H2O <=> 5-Aminopentanoate + Ammonia (R02273, EC 3.5.1.30). Catalysed by 5-aminopentanamidase: GBB76_03370.
  5-Oxopentanoate <=> Glutarate. 5-Oxopentanoate + NAD+ + H2O <=> Glutarate + NADH + H+ (R02401, EC 1.2.1.20). Catalysed by succinate-semialdehyde dehydrogenase / glutarate-semialdehyde dehydrogenase: GBB76_10995, GBB76_00915.
  Glutarate => Glutaryl-CoA. Glutarate + Succinyl-CoA <=> Glutaryl-CoA + Succinate (R13035, EC 2.8.3.-). Catalysed by glutaryl-CoA transferase: GBB76_14415.
  Glutaryl-CoA => Crotonoyl-CoA. Glutaryl-CoA + Electron-transferring flavoprotein <=> Crotonoyl-CoA + Reduced electron-transferring flavoprotein + CO2 (R02488, EC 1.3.8.6). Catalysed by glutaryl-CoA dehydrogenase: GBB76_00890.
  Crotonoyl-CoA => (S)-3-Hydroxybutanoyl-CoA. (S)-3-Hydroxybutanoyl-CoA <=> Crotonoyl-CoA + H2O (R03026, EC 4.2.1.17). Catalysed by enoyl-CoA hydratase: GBB76_00015.
  Acetoacetyl-CoA => Acetyl-CoA. 2 Acetyl-CoA <=> CoA + Acetoacetyl-CoA (R00238, EC 2.3.1.9). Catalysed by acetyl-CoA C-acetyltransferase: GBB76_08260, GBB76_17860.
  D-Lysine <=> 6-Amino-2-oxohexanoate (R13034). Catalysed by D-lysine oxidase: GBB76_03745.
  Delta1-Piperideine-2-carboxylate => L-Pipecolate. L-Pipecolate + NADP+ <=> Delta1-Piperideine-2-carboxylate + NADPH + H+ (R02203, EC 1.5.1.21). Catalysed by delta1-piperideine-2-carboxylate reductase: GBB76_15625.
  L-2-Aminoadipate 6-semialdehyde <=> L-2-Aminoadipate (R13037). Catalysed by L-aminoadipate-semialdehyde dehydrogenase: GBB76_03790.
  [Dihydrolipoyllysine-residue succinyltransferase] S-glutaryldihydrolipoyllysine => Glutaryl-CoA. Glutaryl-CoA + Enzyme N6-(dihydrolipoyl)lysine <=> CoA + [Dihydrolipoyllysine-residue succinyltransferase] S-glutaryldihydrolipoyllysine (R02571, EC 2.3.1.61). Catalysed by 2-oxoglutarate dehydrogenase E2 component (dihydrolipoamide succinyltransferase): odhB (GBB76_10585).
  Enzyme N6-(dihydrolipoyl)lysine => Enzyme N6-(lipoyl)lysine. Enzyme N6-(dihydrolipoyl)lysine + NAD+ <=> Enzyme N6-(lipoyl)lysine + NADH + H+ (R07618, EC 1.8.1.4). Catalysed by dihydrolipoyl dehydrogenase: GBB76_10595, lpdA (GBB76_04580).
  5-Aminopentanal => 5-Aminopentanoate. 5-Aminopentanal + NAD+ + H2O <=> 5-Aminopentanoate + NADH + H+ (R12215, EC 1.2.1.19). Catalysed by aminobutyraldehyde dehydrogenase: GBB76_17920.
  L-Lysine <=> (3S)-3,6-Diaminohexanoate (R00461, EC 5.4.3.2). Catalysed by lysine 2,3-aminomutase: GBB76_05530.
  D-Lysine <=> 6-Amino-2-oxohexanoate. D-Lysine + 2-Oxo acid <=> 6-Amino-2-oxohexanoate + D-Amino acid (R02851, EC 2.6.1.21). Catalysed by D-alanine transaminase: GBB76_04515.
  L-Hydroxylysine => 5-Phosphooxy-L-lysine. GTP + L-Hydroxylysine <=> GDP + 5-Phosphooxy-L-lysine (R03378, EC 2.7.1.81). Catalysed by hydroxylysine kinase: GBB76_18165.
  4-Trimethylammoniobutanal => 4-Trimethylammoniobutanoate. 4-Trimethylammoniobutanal + NAD+ + H2O <=> 4-Trimethylammoniobutanoate + NADH + H+ (R03283, EC 1.2.1.3). Catalysed by aldehyde dehydrogenase (NAD+): GBB76_12580, GBB76_10230.
